Type X secretion system in Thiopseudomonas alkaliphila B4199

Genome GCF_001267175.1 (Gammaproteobacteria); 2 of 6 orthologous groups present.

- ChiW, Type X secretion system holin-like component ChiW (COG6077): AKN87_RS01790 (WP_053101781.1, 106 aa)
- ChiX, Type X secretion system peptidoglycan hydrolase component ChiX (COG6078): AKN87_RS03170 (WP_053102445.1, 278 aa)
Not found in this genome: ChiY (COG6079), ChiZ (COG6080), LydA (COG6081), ZliS (COG3926)
